Tetrahydrofolate biosynthesis in Paraburkholderia panacisoli

Class: Cofactor biosynthesis. Proteins placed by automatic annotation (unreviewed entries).

Sub-pathway: 7,8-dihydrofolate from 2-amino-4-hydroxy-6-hydroxymethyl-7,8-dihydropteridine diphosphate and 4-aminobenzoate
Step 2 of 2: tetrahydrofolate synthase (EC 6.3.2.17); dihydrofolate synthase (EC 6.3.2.12). Genes: folC (FVF58_14260, A0A5B0H8X5)
  (6S)-5,6,7,8-tetrahydrofolyl-(gamma-L-Glu)(n) + L-glutamate + ATP = (6S)-5,6,7,8-tetrahydrofolyl-(gamma-L-Glu)(n+1) + ADP + phosphate + H(+) [RHEA:10580]
  7,8-dihydropteroate + L-glutamate + ATP = 7,8-dihydrofolate + ADP + phosphate + H(+) [RHEA:23584]
  10-formyltetrahydrofolyl-(gamma-L-Glu)(n) + L-glutamate + ATP = 10-formyltetrahydrofolyl-(gamma-L-Glu)(n+1) + ADP + phosphate + H(+) [RHEA:51904]
  (6R)-5,10-methylenetetrahydrofolyl-(gamma-L-Glu)(n) + L-glutamate + ATP = (6R)-5,10-methylenetetrahydrofolyl-(gamma-L-Glu)(n+1) + ADP + phosphate + H(+) [RHEA:51912]

Sub-pathway: 5,6,7,8-tetrahydrofolate from 7,8-dihydrofolate
Step 1 of 1: dihydrofolate reductase (EC 1.5.1.3). Genes: FVF58_31040 (A0A5B0GMY8)
  (6S)-5,6,7,8-tetrahydrofolate + NADP(+) = 7,8-dihydrofolate + NADPH + H(+) [RHEA:15009]

Not placed at a step:
Other members. Genes: folK (FVF58_27295, A0A5B0GU32)
